Molybdopterin biosynthesis in Hwangdonia SCSIO 19198

Genome GCF_032814565.1 (Bacteroidota); 8 of 12 orthologous groups present.

- MoaA, GTP 3',8-cyclase MoaA (COG2896; EC 4.1.99.22): RNZ46_RS14010 (WP_316982791.1, 335 aa)
  GTP + AH2 + S-adenosyl-L-methionine = (8S)-3',8-cyclo-7,8-dihydroguanosine 5'-triphosphate + 5'-deoxyadenosine + L-methionine + A + H(+)
- MoaC, Molybdenum cofactor biosynthesis enzyme MoaC (COG0315; EC 4.6.1.17): RNZ46_RS14015 (WP_316982792.1, 303 aa)
  (8S)-3',8-cyclo-7,8-dihydroguanosine 5'-triphosphate = cyclic pyranopterin phosphate + diphosphate
- MoaE, Molybdopterin synthase catalytic subunit MoaE (COG0314; EC 2.8.1.12): RNZ46_RS14025 (WP_316982794.1, 147 aa)
  2 [molybdopterin-synthase sulfur-carrier protein]-C-terminal-Gly-aminoethanethioate + cyclic pyranopterin phosphate + H2O = molybdopterin + 2 [molybdopterin-synthase sulfur-carrier protein]-C-terminal Gly-Gly + 2 H(+)
- MoaD, Molybdopterin synthase sulfur carrier subunit MoaD (COG1977; EC 2.8.1.12): RNZ46_RS14035 (WP_316982796.1, 77 aa)
  2 [molybdopterin-synthase sulfur-carrier protein]-C-terminal-Gly-aminoethanethioate + cyclic pyranopterin phosphate + H2O = molybdopterin + 2 [molybdopterin-synthase sulfur-carrier protein]-C-terminal Gly-Gly + 2 H(+)
- MobA, Molybdopterin-guanine dinucleotide biosynthesis protein A (COG0746; EC 2.7.7.77): RNZ46_RS14040 (WP_316982797.1, 194 aa)
  Mo-molybdopterin + GTP + H(+) = Mo-molybdopterin guanine dinucleotide + diphosphate
- ThiF, Molybdopterin biosynthesis adenylyltransferase (COG0476; EC 2.7.7.80): RNZ46_RS14030 (WP_316982795.1, 370 aa)
  [molybdopterin-synthase sulfur-carrier protein]-C-terminal Gly-Gly + ATP + H(+) = [molybdopterin-synthase sulfur-carrier protein]-C-terminal Gly-Gly-AMP + diphosphate
- MoeA, Molybdopterin Mo-transferase (COG0303; EC 2.10.1.1): RNZ46_RS14055 (WP_316982800.1, 392 aa)
  adenylyl-molybdopterin + molybdate = Mo-molybdopterin + AMP + H(+)
- MoaB, Molybdopterin adenylyltransferase MoaB/MogA (COG0521; EC 2.7.7.75): RNZ46_RS14015 (WP_316982792.1, 303 aa)
  molybdopterin + ATP + H(+) = adenylyl-molybdopterin + diphosphate
Not found in this genome: ModA (COG0725), ModB (COG4149), ModC (COG4148), MobB (COG1763)
